EMBL GEMs Pseudomonas guangdongensis CCTCC 2012022: Lipopolysaccharide Biosynthesis / Recycling
Organism: Pseudomonas guangdongensis CCTCC 2012022
32 reactions and 23 genes.
The model file names no subsystems; reactions are grouped by the subsystem or pathway that their identifiers have in BiGG, VMH, KEGG or MetaCyc, so a group may be only a fragment of its pathway.

1. 3-deoxy -D-manno-octulosonic -acid 8-phosphate synthase, EC 2.5.1.55
   D-Arabinose 5-phosphate + H2O + Phosphoenolpyruvate -> 3-Deoxy-D-manno-octulosonate 8-phosphate + Phosphate  (cytosol)
   Genes: WP_090215597.1

2. 3-deoxy-manno-octulosonate-8-phosphatase, EC 3.1.3.45
   H2O + 3-Deoxy-D-manno-octulosonate 8-phosphate -> 3-Deoxy-D-manno-2-octulosonate + Phosphate  (cytosol)
   Genes: WP_090211372.1

3. 3-deoxy-manno-octulosonate cytidylyltransferase, EC 2.7.7.38
   CTP + 3-Deoxy-D-manno-2-octulosonate -> CMP-3-deoxy-D-manno-octulosonate + Diphosphate  (cytosol)
   Genes: WP_090214188.1

4. 3-deoxy-D-manno-octulosonic acid transferase, EC 2.4.99.12
   CMP-3-deoxy-D-manno-octulosonate + 2,3,2'3'-Tetrakis(beta-hydroxymyristoyl)-D-glucosaminyl-1,6-beta-D-glucosamine 1,4'-bisphosphate -> CMP + H+ + KDO-lipid IV(A)  (cytosol)
   Genes: WP_090211694.1

5. 3-deoxy-D-manno-octulosonic acid transferase, EC 2.4.99.13
   CMP-3-deoxy-D-manno-octulosonate + KDO-lipid IV(A) -> CMP + H+ + KDO(2)-lipid IV(A)  (cytosol)
   Genes: WP_090211694.1

6. Endotoxin Synthesis (lauroyl transferase), EC 2.3.1.241
   Dodecanoyl-ACP (n-C12:0ACP) + KDO(2)-lipid IV(A) -> Acyl carrier protein + KDO(2)-lipid IV(A) with laurate  (cytosol)
   Genes: WP_090214461.1

7. UDP-N-acetylglucosamine acyltransferase, EC 2.3.1.129
   (R)-3-Hydroxytetradecanoyl-[acyl-carrier protein] + UDP-N-acetyl-D-glucosamine <-> Acyl carrier protein + UDP-3-O-(3-hydroxytetradecanoyl)-N-acetylglucosamine  (cytosol)
   Genes: WP_090215613.1 or (WP_090214209.1 and WP_090215613.1)

8. UDP-3-O-acetylglucosamine deacetylase, EC 3.5.1.108
   H2O + UDP-3-O-(3-hydroxytetradecanoyl)-N-acetylglucosamine -> Acetate + UDP-3-O-(3-hydroxytetradecanoyl)-D-glucosamine  (cytosol)
   Genes: WP_090211285.1

9. UDP-3-O-(3-hydroxymyristoyl)glucosamine acyltransferase, EC 2.3.1.191
   (R)-3-Hydroxytetradecanoyl-[acyl-carrier protein] + UDP-3-O-(3-hydroxytetradecanoyl)-D-glucosamine -> Acyl carrier protein + H+ + UDP-2,3-bis(3-hydroxytetradecanoyl)glucosamine  (cytosol)
   Genes: WP_090215619.1

10. Lipid A disaccaride synthase, EC 2.4.1.182
   2,3-Bis(3-hydroxytetradecanoyl)-beta-D-glucosaminyl 1-phosphate + UDP-2,3-bis(3-hydroxytetradecanoyl)glucosamine -> H+ + Lipid A Disaccharide + UDP  (cytosol)
   Genes: WP_090215611.1

11. Tetraacyldisaccharide 4'kinase, EC 2.7.1.130
   ATP + Lipid A Disaccharide -> ADP + H+ + 2,3,2'3'-Tetrakis(beta-hydroxymyristoyl)-D-glucosaminyl-1,6-beta-D-glucosamine 1,4'-bisphosphate  (cytosol)
   Genes: WP_090214184.1

12. UDP-sugar hydrolase, EC 3.6.1.54
   H2O + UDP-2,3-bis(3-hydroxytetradecanoyl)glucosamine -> 2 H+ + 2,3-Bis(3-hydroxytetradecanoyl)-beta-D-glucosaminyl 1-phosphate + UMP  (cytosol)
   Genes: WP_090214937.1

13. Endotoxin Synthesis (myristoyl transferase), EC 2.3.1.243
   KDO(2)-lipid IV(A) with laurate + Myristoyl-ACP (n-C14:0ACP) -> Acyl carrier protein + KDO(2)-lipid (A)  (cytosol)

14. Heptosyltransferase I (LPS core synthesis), EC 2.4
   ADP-L-glycero-D-manno-heptose + KDO(2)-lipid (A) -> ADP + H+ + Heptosyl-kdo2-lipidA  (cytosol)
   Genes: WP_090213551.1

15. Heptosyltransferase II (LPS core synthesis), EC 2
   ADP-L-glycero-D-manno-heptose + Heptosyl-kdo2-lipidA -> ADP + H+ + Heptosyl-heptosyl-kdo2-lipidA  (cytosol)
   Genes: WP_090213549.1

16. LPS heptose kinase I (LPS core synthesis)
   ATP + Heptosyl-heptosyl-kdo2-lipidA -> ADP + H+ + Phospho-heptosyl-heptosyl-kdo2-lipidA  (cytosol)
   Genes: WP_090213554.1

17. Heptosyltransferase III (LPS core synthesis)
   ADP-L-glycero-D-manno-heptose + Phospho-heptosyl-heptosyl-kdo2-lipidA -> ADP + H+ + Heptosyl-phospho-heptosyl-heptosyl-kdo2-lipidA  (cytosol)

18. LPS heptose kinase II (LPS core synthesis)
   ATP + Heptosyl-phospho-heptosyl-heptosyl-kdo2-lipidA -> ADP + H+ + Phospho-heptosyl-phospho-heptosyl-heptosyl-kdo2-lipidA  (cytosol)

19. 3-deoxy-D-manno-octulosonic acid transferase III (LPS core biosynthesis)
   CMP-3-deoxy-D-manno-octulosonate + Phospho-heptosyl-phospho-heptosyl-heptosyl-kdo2-lipidA -> CMP + H+ + Kdo-phospho-heptosyl-phospho-heptosyl-heptosyl-kdo2-lipidA  (cytosol)

20. Rhamnosyltransferase I (LPS core biosynthesis)
   DTDP-L-rhamnose + Kdo-phospho-heptosyl-phospho-heptosyl-heptosyl-kdo2-lipidA -> DTDP + H+ + Inner core oligosaccharide lipid A (E coli)  (cytosol)

21. Glucosyltransferase I (LPS core synthesis)
   Inner core oligosaccharide lipid A (E coli) + UDPglucose -> Glucosyl-inner core oligosaccharide lipid A + H+ + UDP  (cytosol)
   Genes: WP_090213552.1

22. Galactosyltransferase I (LPS core synthesis)
   Glucosyl-inner core oligosaccharide lipid A + UDPglucose -> Galactosyl-glucosyl-inner core oligosaccharide lipid A + H+ + UDP  (cytosol)

23. Glucosyltransferase II (LPS core synthesis)
   Galactosyl-glucosyl-inner core oligosaccharide lipid A + UDPglucose -> Glucosyl-galactosyl-glucosyl-inner core oligosaccharide lipid A + H+ + UDP  (cytosol)

24. Glucosyltransferase III (LPS core synthesis)
   Glucosyl-galactosyl-glucosyl-inner core oligosaccharide lipid A + UDPglucose -> Glucosyl-glucosyl-galactosyl-glucosyl-inner core oligosaccharide lipid A + H+ + UDP  (cytosol)

25. Heptosyltransferase IV (LPS core synthesis), EC 2.4.1.56
   ADP-L-glycero-D-manno-heptose + Glucosyl-glucosyl-galactosyl-glucosyl-inner core oligosaccharide lipid A -> ADP + Core oligosaccharide lipid A + H+  (cytosol)

26. Core oligosaccharide lipid A transport via ABC system (periplasm)
   ATP [cytosol] + Core oligosaccharide lipid A [cytosol] + H2O [cytosol] -> ADP [cytosol] + H+ [cytosol] + Phosphate [cytosol] + Core oligosaccharide lipid A [periplasm]
   Genes: WP_090211733.1 or WP_090216147.1

27. Core oligosaccharide lipid A transport via vector (periplasm to extracellular)
   Core oligosaccharide lipid A [periplasm] -> Core oligosaccharide lipid A [extracellular space]

28. Sedoheptulose 7-phosphate isomerase, EC 5.3.1.28
   Sedoheptulose 7-phosphate -> D-Glycero-D-manno-heptose 7-phosphate  (cytosol)
   Genes: WP_090211318.1 or WP_090212623.1

29. D-glycero-D-manno-heptose 7-phosphate kinase
   ATP + D-Glycero-D-manno-heptose 7-phosphate -> ADP + D-Glycero-D-manno-heptose 1,7-bisphosphate + H+  (cytosol)
   Genes: WP_090212846.1 or WP_090213572.1

30. D-glycero-D-manno-heptose 1,7-bisphosphate phosphatase
   D-Glycero-D-manno-heptose 1,7-bisphosphate + H2O -> D-Glycero-D-manno-heptose 1-phosphate + Phosphate  (cytosol)

31. D-glycero-D-manno-hepose 1-phosphate adenyltransferase, EC 2.7.7.70
   ATP + D-Glycero-D-manno-heptose 1-phosphate + H+ -> ADP-D-glycero-D-manno-heptose + Diphosphate  (cytosol)
   Genes: WP_090212846.1 or WP_090213572.1

32. ADP-D-glycero-D-manno-heptose epimerase, EC 5.1.3.20
   ADP-D-glycero-D-manno-heptose -> ADP-L-glycero-D-manno-heptose  (cytosol)
   Genes: WP_090213071.1